A KEGG organism pathway
Organism: Planococcus faecalis (Prokaryotes > Bacteria > Bacilli > Planococcus)
Derived from the reference map by orthology, which does not show that the pathway is active here.

Reaction sequence 1
1. 5-Phospho-alpha-D-ribose 1-diphosphate + L-Glutamine => 5-Phosphoribosylamine. 5-Phosphoribosylamine + Diphosphate + L-Glutamate <=> L-Glutamine + 5-Phospho-alpha-D-ribose 1-diphosphate + H2O (R01072, EC 2.4.2.14). Catalysed by amidophosphoribosyltransferase: AJGP001_04635.
2. 5-Phosphoribosylamine => 5'-Phosphoribosylglycinamide. ATP + 5-Phosphoribosylamine + Glycine <=> ADP + Orthophosphate + 5'-Phosphoribosylglycinamide (R04144, EC 6.3.4.13). Catalysed by phosphoribosylamine---glycine ligase: AJGP001_04655.
3. 5'-Phosphoribosylglycinamide => 5'-Phosphoribosyl-N-formylglycinamide. 10-Formyltetrahydrofolate + 5'-Phosphoribosylglycinamide <=> Tetrahydrofolate + 5'-Phosphoribosyl-N-formylglycinamide (R04325, EC 2.1.2.2). Catalysed by phosphoribosylglycinamide formyltransferase 1: AJGP001_04645.
4. 5'-Phosphoribosyl-N-formylglycinamide => 2-(Formamido)-N1-(5'-phosphoribosyl)acetamidine. ATP + 5'-Phosphoribosyl-N-formylglycinamide + L-Glutamine + H2O <=> ADP + Orthophosphate + 2-(Formamido)-N1-(5'-phosphoribosyl)acetamidine + L-Glutamate (R04463, EC 6.3.5.3). Catalysed by phosphoribosylformylglycinamidine synthase subunit PurS: AJGP001_04620; phosphoribosylformylglycinamidine synthase subunit PurQ / glutaminase: AJGP001_04625; phosphoribosylformylglycinamidine synthase subunit PurL: AJGP001_04630.
5. 2-(Formamido)-N1-(5'-phosphoribosyl)acetamidine => Aminoimidazole ribotide. ATP + 2-(Formamido)-N1-(5'-phosphoribosyl)acetamidine <=> ADP + Orthophosphate + Aminoimidazole ribotide (R04208, EC 6.3.3.1). Catalysed by phosphoribosylformylglycinamidine cyclo-ligase: AJGP001_04640.
6. Aminoimidazole ribotide => 5-Carboxyamino-1-(5-phospho-D-ribosyl)imidazole. ATP + Aminoimidazole ribotide + HCO3- <=> ADP + Orthophosphate + 5-Carboxyamino-1-(5-phospho-D-ribosyl)imidazole (R07404, EC 6.3.4.18). Catalysed by 5-(carboxyamino)imidazole ribonucleotide synthase: AJGP001_04605.
7. 5-Carboxyamino-1-(5-phospho-D-ribosyl)imidazole <=> 1-(5-Phospho-D-ribosyl)-5-amino-4-imidazolecarboxylate (R07405, EC 5.4.99.18). Catalysed by 5-(carboxyamino)imidazole ribonucleotide mutase: AJGP001_04600.
8. 1-(5-Phospho-D-ribosyl)-5-amino-4-imidazolecarboxylate <=> 1-(5'-Phosphoribosyl)-5-amino-4-(N-succinocarboxamide)-imidazole. ATP + 1-(5-Phospho-D-ribosyl)-5-amino-4-imidazolecarboxylate + L-Aspartate <=> ADP + Orthophosphate + 1-(5'-Phosphoribosyl)-5-amino-4-(N-succinocarboxamide)-imidazole (R04591, EC 6.3.2.6). Catalysed by phosphoribosylaminoimidazole-succinocarboxamide synthase: AJGP001_04615.
9. 1-(5'-Phosphoribosyl)-5-amino-4-(N-succinocarboxamide)-imidazole <=> 1-(5'-Phosphoribosyl)-5-amino-4-imidazolecarboxamide. 1-(5'-Phosphoribosyl)-5-amino-4-(N-succinocarboxamide)-imidazole <=> Fumarate + 1-(5'-Phosphoribosyl)-5-amino-4-imidazolecarboxamide (R04559, EC 4.3.2.2). Catalysed by adenylosuccinate lyase: AJGP001_04610.
10. 1-(5'-Phosphoribosyl)-5-amino-4-imidazolecarboxamide => 1-(5'-Phosphoribosyl)-5-formamido-4-imidazolecarboxamide. 10-Formyltetrahydrofolate + 1-(5'-Phosphoribosyl)-5-amino-4-imidazolecarboxamide <=> Tetrahydrofolate + 1-(5'-Phosphoribosyl)-5-formamido-4-imidazolecarboxamide (R04560, EC 2.1.2.3). Catalysed by phosphoribosylaminoimidazolecarboxamide formyltransferase / IMP cyclohydrolase: AJGP001_04650.
11. 1-(5'-Phosphoribosyl)-5-formamido-4-imidazolecarboxamide <=> IMP. IMP + H2O <=> 1-(5'-Phosphoribosyl)-5-formamido-4-imidazolecarboxamide (R01127, EC 3.5.4.10). Catalysed by phosphoribosylaminoimidazolecarboxamide formyltransferase / IMP cyclohydrolase: AJGP001_04650.

Reaction sequence 2
1. IMP => Xanthosine 5'-phosphate. IMP + NAD+ + H2O <=> Xanthosine 5'-phosphate + NADH + H+ (R01130, EC 1.1.1.205). Catalysed by IMP dehydrogenase: AJGP001_00055.
2. Xanthosine 5'-phosphate => GMP. ATP + Xanthosine 5'-phosphate + Ammonia <=> AMP + Diphosphate + GMP (R01230, EC 6.3.5.2). Catalysed by GMP synthase (glutamine-hydrolysing): AJGP001_04555. Alternatively: ATP + Xanthosine 5'-phosphate + L-Glutamine + H2O <=> AMP + Diphosphate + GMP + L-Glutamate (R01231, EC 6.3.5.2). Catalysed by GMP synthase (glutamine-hydrolysing): AJGP001_04555.
3. GMP <=> GDP. ATP + GMP <=> ADP + GDP (R00332, EC 2.7.4.8). Catalysed by guanylate kinase: AJGP001_11540.
4. GDP <=> GTP. ATP + GDP <=> ADP + GTP (R00330, EC 2.7.4.6). Catalysed by nucleoside-diphosphate kinase: AJGP001_10365.

Reaction sequence 3
1. IMP => N6-(1,2-Dicarboxyethyl)-AMP. GTP + IMP + L-Aspartate <=> GDP + Orthophosphate + N6-(1,2-Dicarboxyethyl)-AMP (R01135, EC 6.3.4.4). Catalysed by adenylosuccinate synthase: AJGP001_17235.
2. N6-(1,2-Dicarboxyethyl)-AMP => AMP. N6-(1,2-Dicarboxyethyl)-AMP <=> Fumarate + AMP (R01083, EC 4.3.2.2). Catalysed by adenylosuccinate lyase: AJGP001_04610.
3. AMP <=> ADP. ATP + AMP <=> 2 ADP (R00127, EC 2.7.4.3). Catalysed by adenylate kinase: AJGP001_00780.
4. ADP <=> ATP. ATP + NDP <=> ADP + Nucleoside triphosphate (R00331, EC 2.7.4.6). Catalysed by nucleoside-diphosphate kinase: AJGP001_10365.

Reaction sequence 4
1. ADP => dADP. dADP + Thioredoxin disulfide + H2O <=> Thioredoxin + ADP (R02017, EC 1.17.4.1). Catalysed by ribonucleoside-diphosphate reductase alpha chain: AJGP001_07910, AJGP001_16525; ribonucleoside-diphosphate reductase beta chain: AJGP001_16520.
2. dADP <=> dATP. ATP + dADP <=> ADP + dATP (R01137, EC 2.7.4.6). Catalysed by nucleoside-diphosphate kinase: AJGP001_10365.
3. New starting compound: GDP => dGDP. dGDP + Thioredoxin disulfide + H2O <=> GDP + Thioredoxin (R02019, EC 1.17.4.1). Catalysed by ribonucleoside-diphosphate reductase alpha chain: AJGP001_07910, AJGP001_16525; ribonucleoside-diphosphate reductase beta chain: AJGP001_16520.
4. dGDP <=> dGTP. ATP + dGDP <=> ADP + dGTP (R01857, EC 2.7.4.6). Catalysed by nucleoside-diphosphate kinase: AJGP001_10365.
5. New starting compound: CDP => dCDP. dCDP + Thioredoxin disulfide + H2O <=> Thioredoxin + CDP (R02024, EC 1.17.4.1). Catalysed by ribonucleoside-diphosphate reductase alpha chain: AJGP001_07910, AJGP001_16525; ribonucleoside-diphosphate reductase beta chain: AJGP001_16520.
6. dCDP => dCTP. ATP + dCDP <=> ADP + dCTP (R02326, EC 2.7.4.6). Catalysed by nucleoside-diphosphate kinase: AJGP001_10365.
7. New starting compound: UDP => dUDP. dUDP + Thioredoxin disulfide + H2O <=> Thioredoxin + UDP (R02018, EC 1.17.4.1). Catalysed by ribonucleoside-diphosphate reductase alpha chain: AJGP001_07910, AJGP001_16525; ribonucleoside-diphosphate reductase beta chain: AJGP001_16520.
8. dUDP => dUTP. ATP + dUDP <=> ADP + dUTP (R02331, EC 2.7.4.6). Catalysed by nucleoside-diphosphate kinase: AJGP001_10365.

Reaction sequence 5 (genes listed for only part of it)
1. GMP => Guanosine. GMP + H2O <=> Guanosine + Orthophosphate (R01227, EC 3.1.3.5). Catalysed by 5'-nucleotidase: AJGP001_05790.
2. Guanosine <=> Guanine. Guanosine + Orthophosphate <=> Guanine + alpha-D-Ribose 1-phosphate (R02147, EC 2.4.2.1). Catalysed by purine-nucleoside phosphorylase: AJGP001_09270, AJGP001_09610; purine-nucleoside/S-methyl-5'-thioadenosine phosphorylase / adenosine deaminase: AJGP001_08910.
3. Guanine => Xanthine. Guanine + H2O <=> Xanthine + Ammonia (R01676, EC 3.5.4.3). Catalysed by guanine deaminase: AJGP001_09615.
4. Xanthine => Urate. Reaction R02103 or R02107. No gene is listed for this step.

Further reactions
Adenosine => Inosine. Adenosine + H2O <=> Inosine + Ammonia (R01560, EC 3.5.4.4). Catalysed by purine-nucleoside/S-methyl-5'-thioadenosine phosphorylase / adenosine deaminase: AJGP001_08910.
Inosine <=> Hypoxanthine. Inosine + Orthophosphate <=> Hypoxanthine + alpha-D-Ribose 1-phosphate (R01863, EC 2.4.2.1). Catalysed by purine-nucleoside phosphorylase: AJGP001_09270, AJGP001_09610; purine-nucleoside/S-methyl-5'-thioadenosine phosphorylase / adenosine deaminase: AJGP001_08910.
D-Ribose 5-phosphate => 5-Phospho-alpha-D-ribose 1-diphosphate. ATP + D-Ribose 5-phosphate <=> AMP + 5-Phospho-alpha-D-ribose 1-diphosphate (R01049, EC 2.7.6.1). Catalysed by ribose-phosphate pyrophosphokinase: AJGP001_00265, AJGP001_16160.
1-(5'-Phosphoribosyl)-5-amino-4-imidazolecarboxamide <=> 5-Amino-4-imidazolecarboxyamide. 1-(5'-Phosphoribosyl)-5-amino-4-imidazolecarboxamide + Diphosphate <=> 5-Amino-4-imidazolecarboxyamide + 5-Phospho-alpha-D-ribose 1-diphosphate (R04378, EC 2.4.2.7). Catalysed by adenine phosphoribosyltransferase: AJGP001_07340.
Adenine => Hypoxanthine. Adenine + H2O <=> Hypoxanthine + Ammonia (R01244, EC 3.5.4.2). Catalysed by adenine deaminase: AJGP001_04665.
Hypoxanthine => IMP. IMP + Diphosphate <=> Hypoxanthine + 5-Phospho-alpha-D-ribose 1-diphosphate (R01132, EC 2.4.2.8). Catalysed by hypoxanthine phosphoribosyltransferase: AJGP001_00335.
Adenine <=> Deoxyadenosine. Deoxyadenosine + Orthophosphate <=> Adenine + 2-Deoxy-D-ribose 1-phosphate (R02557, EC 2.4.2.1). Catalysed by purine-nucleoside phosphorylase: AJGP001_09270, AJGP001_09610.
Deoxyadenosine => dAMP. ATP + Deoxyadenosine <=> ADP + dAMP (R02089, EC 2.7.1.76). Catalysed by deoxyadenosine/deoxycytidine kinase: AJGP001_00105.
dAMP <=> dADP. ATP + dAMP <=> ADP + dADP (R01547, EC 2.7.4.3). Catalysed by adenylate kinase: AJGP001_00780.
Deoxyinosine <=> Hypoxanthine. Deoxyinosine + Orthophosphate <=> Hypoxanthine + 2-Deoxy-D-ribose 1-phosphate (R02748, EC 2.4.2.1). Catalysed by purine-nucleoside phosphorylase: AJGP001_09270, AJGP001_09610.
AMP <=> Adenine. AMP + Diphosphate <=> Adenine + 5-Phospho-alpha-D-ribose 1-diphosphate (R00190, EC 2.4.2.7). Catalysed by adenine phosphoribosyltransferase: AJGP001_07340.
Adenosine <=> Adenine. Adenosine + Orthophosphate <=> Adenine + alpha-D-Ribose 1-phosphate (R01561, EC 2.4.2.1). Catalysed by purine-nucleoside phosphorylase: AJGP001_09270, AJGP001_09610; purine-nucleoside/S-methyl-5'-thioadenosine phosphorylase / adenosine deaminase: AJGP001_08910.
Xanthine => Xanthosine 5'-phosphate. Xanthosine 5'-phosphate + Diphosphate <=> Xanthine + 5-Phospho-alpha-D-ribose 1-diphosphate (R02142, EC 2.4.2.22, 2.4.2.8). Catalysed by hypoxanthine phosphoribosyltransferase: AJGP001_00335; xanthine phosphoribosyltransferase: AJGP001_01660.
Xanthosine <=> Xanthine. Xanthosine + Orthophosphate <=> Xanthine + alpha-D-Ribose 1-phosphate (R02297, EC 2.4.2.1). Catalysed by purine-nucleoside phosphorylase: AJGP001_09270, AJGP001_09610.
P1,P4-Bis(5'-adenosyl)tetraphosphate => ADP. P1,P4-Bis(5'-adenosyl)tetraphosphate + H2O <=> 2 ADP (R00125, EC 3.6.1.41). Catalysed by bis(5'-nucleosyl)-tetraphosphatase (symmetrical): AJGP001_07505.
GMP => IMP. IMP + Ammonia + NADP+ <=> GMP + NADPH + H+ (R01134, EC 1.7.1.7). Catalysed by GMP reductase: AJGP001_08845.
Guanine => GMP. GMP + Diphosphate <=> Guanine + 5-Phospho-alpha-D-ribose 1-diphosphate (R01229, EC 2.4.2.22, 2.4.2.8). Catalysed by hypoxanthine phosphoribosyltransferase: AJGP001_00335; xanthine phosphoribosyltransferase: AJGP001_01660.
dGTP => dGMP. dGTP + H2O <=> dGMP + Diphosphate (R01855, EC 3.6.1.-). Catalysed by XTP/dITP diphosphohydrolase: AJGP001_07040.
Deoxyguanosine <=> dGMP. ATP + Deoxyguanosine <=> ADP + dGMP (R01967, EC 2.7.1.113). Catalysed by deoxyguanosine kinase: AJGP001_00100.
dGMP <=> dGDP. ATP + dGMP <=> ADP + dGDP (R02090, EC 2.7.4.8). Catalysed by guanylate kinase: AJGP001_11540.
N6-Succino-2-amino-2'-deoxyadenylate => dZMP. N6-Succino-2-amino-2'-deoxyadenylate <=> dZMP + Fumarate (R12851, EC 4.3.2.2). Catalysed by adenylosuccinate lyase: AJGP001_04610.
dZMP => dZDP. dZMP + ATP <=> dZDP + ADP (R12852, EC 2.7.4.8). Catalysed by guanylate kinase: AJGP001_11540.
dZDP => dZTP. dZDP + ATP <=> dZTP + ADP (R12853, EC 2.7.4.6). Catalysed by nucleoside-diphosphate kinase: AJGP001_10365.
Deoxyguanosine <=> Guanine. Deoxyguanosine + Orthophosphate <=> Guanine + 2-Deoxy-D-ribose 1-phosphate (R01969, EC 2.4.2.1). Catalysed by purine-nucleoside phosphorylase: AJGP001_09270, AJGP001_09610.
GTP => Guanosine 3'-diphosphate 5'-triphosphate. ATP + GTP <=> AMP + Guanosine 3'-diphosphate 5'-triphosphate (R00429, EC 2.7.6.5). Catalysed by GTP diphosphokinase / guanosine-3',5'-bis(diphosphate) 3'-diphosphatase: AJGP001_07355; GTP pyrophosphokinase: AJGP001_12335, AJGP001_16550.
Guanosine 3'-diphosphate 5'-triphosphate <=> Guanosine 3',5'-bis(diphosphate). Guanosine 3'-diphosphate 5'-triphosphate + H2O <=> Guanosine 3',5'-bis(diphosphate) + Orthophosphate (R03409, EC 3.6.1.11, 3.6.1.40). Catalysed by exopolyphosphatase / guanosine-5'-triphosphate,3'-diphosphate pyrophosphatase: AJGP001_00155.
Guanosine 3',5'-bis(diphosphate) <=> GDP. Guanosine 3',5'-bis(diphosphate) + H2O <=> GDP + Diphosphate (R00336, EC 3.1.7.2). Catalysed by GTP diphosphokinase / guanosine-3',5'-bis(diphosphate) 3'-diphosphatase: AJGP001_07355.
ITP => IDP. ITP + H2O <=> IDP + Orthophosphate (R00719, EC 3.6.1.73). Catalysed by inosine/xanthosine triphosphatase: yjjX (AJGP001_06470).
IDP <=> ITP. ATP + IDP <=> ADP + ITP (R00722, EC 2.7.4.6). Catalysed by nucleoside-diphosphate kinase: AJGP001_10365.
ITP => IMP. ITP + H2O <=> IMP + Diphosphate (R00720, EC 3.6.1.66). Catalysed by XTP/dITP diphosphohydrolase: AJGP001_07040.
ADP-ribose => D-Ribose 5-phosphate. ADP-ribose + H2O <=> AMP + D-Ribose 5-phosphate (R01054, EC 3.6.1.13, 3.6.1.-). Catalysed by ADP-ribose diphosphatase: AJGP001_10575.
alpha-D-Ribose 1-phosphate <=> D-Ribose 5-phosphate (R01057, EC 5.4.2.2, 5.4.2.7). Catalysed by phosphoglucomutase: AJGP001_05200; phosphopentomutase: AJGP001_10560.
XTP => Xanthosine 5'-phosphate. XTP + H2O <=> Xanthosine 5'-phosphate + Diphosphate (R02720, EC 3.6.1.66). Catalysed by XTP/dITP diphosphohydrolase: AJGP001_07040.
dIDP <=> dITP. ATP + dIDP <=> ADP + dITP (R03530, EC 2.7.4.6). Catalysed by nucleoside-diphosphate kinase: AJGP001_10365.
dITP => 2'-Deoxyinosine 5'-phosphate. dITP + H2O <=> 2'-Deoxyinosine 5'-phosphate + Diphosphate (R03531, EC 3.6.1.66). Catalysed by XTP/dITP diphosphohydrolase: AJGP001_07040.
2',3'-Cyclic AMP => 3'-AMP. 2',3'-Cyclic AMP + H2O <=> 3'-AMP (R03537, EC 3.1.4.16). Catalysed by 2',3'-cyclic-nucleotide 2'-phosphodiesterase / 3'-nucleotidase: AJGP001_13600; 2',3'-cyclic-nucleotide 2'-phosphodiesterase: AJGP001_11105.
3'-AMP => Adenosine. 3'-AMP + H2O <=> Adenosine + Orthophosphate (R01562, EC 3.1.3.6). Catalysed by 2',3'-cyclic-nucleotide 2'-phosphodiesterase / 3'-nucleotidase: AJGP001_13600.
2',3'-Cyclic GMP => Guanosine 3'-phosphate. 2',3'-Cyclic GMP + H2O <=> Guanosine 3'-phosphate (R05135, EC 3.1.4.16). Catalysed by 2',3'-cyclic-nucleotide 2'-phosphodiesterase / 3'-nucleotidase: AJGP001_13600; 2',3'-cyclic-nucleotide 2'-phosphodiesterase: AJGP001_11105.
Guanosine 3'-phosphate => Guanosine. Guanosine 3'-phosphate + H2O <=> Guanosine + Orthophosphate (R02148, EC 3.1.3.6). Catalysed by 2',3'-cyclic-nucleotide 2'-phosphodiesterase / 3'-nucleotidase: AJGP001_13600.

Compounds on the reference map, across all species
ATP; ADP; CO2; Ammonia; AMP; GDP; Glycine; DNA; GTP; RNA; Glyoxylate; 3'-Phosphoadenylyl sulfate; Adenosine 3',5'-bisphosphate; Sulfate; L-Glutamine; ITP; Urea; IDP; D-Ribose 5-phosphate; 5-Phospho-alpha-D-ribose 1-diphosphate; IMP; dATP; GMP; Adenine; Carbamoyl phosphate; dADP; Oxalate; Adenosine; Adenylyl sulfate; Guanine; Hypoxanthine; dGTP; HCO3-; Inosine; ADP-ribose; Deoxyguanosine; dAMP; dGDP; dGMP; Urate; Xanthine; Guanosine; Allantoate; Deoxyadenosine; 3',5'-Cyclic AMP; (S)-Ureidoglycolate; alpha-D-Ribose 1-phosphate; Xanthosine 5'-phosphate; XTP; Oxalureate; 3',5'-Cyclic GMP; Guanosine 3',5'-bis(diphosphate); P1,P4-Bis(5'-adenosyl)tetraphosphate; P1,P4-Bis(5'-guanosyl) tetraphosphate; dIDP; dITP; 3'-AMP; Oxamate; Xanthosine; (S)-Ureidoglycine; (R)(-)-Allantoin; (S)-Allantoin; 2',3'-Cyclic AMP; N-Formiminoglycine; 5-Phosphoribosylamine; Aminoimidazole ribotide; Adenosine tetraphosphate; Inosine 5'-tetraphosphate; N6-(1,2-Dicarboxyethyl)-AMP; 5'-Phosphoribosylglycinamide; 5-Amino-4-imidazolecarboxyamide; 5'-Phosphoribosyl-N-formylglycinamide; P1,P4-Bis(5'-xanthosyl) tetraphosphate; Guanosine 3'-diphosphate 5'-triphosphate; 2-(Formamido)-N1-(5'-phosphoribosyl)acetamidine; 1-(5'-Phosphoribosyl)-5-amino-4-imidazolecarboxamide; 1-(5'-Phosphoribosyl)-5-formamido-4-imidazolecarboxamide; 1-(5-Phospho-D-ribosyl)-5-amino-4-imidazolecarboxylate; 1-(5'-Phosphoribosyl)-5-amino-4-(N-succinocarboxamide)-imidazole; 5-Aminoimidazole; Deoxyinosine; Urate-3-ribonucleoside; 5-Ureido-4-imidazole carboxylate; 5-Amino-4-imidazole carboxylate; Acetyl adenylate; Guanosine 3'-phosphate; 2',3'-Cyclic GMP; Imidazolone; 2'-Deoxyinosine 5'-phosphate; P1,P3-Bis(5'-adenosyl) triphosphate; 5'-Benzoylphosphoadenosine; 5'-Butyrylphosphoinosine; 5-Hydroxyisourate; 5-Hydroxy-2-oxo-4-ureido-2,5-dihydro-1H-imidazole-5-carboxylate; 5-Carboxyamino-1-(5-phospho-D-ribosyl)imidazole; N6-Succino-2-amino-2'-deoxyadenylate; dZMP; dZDP; dZTP; 8-Hydroxyadenine; 2,8-Dihydroxyadenine

Name of this pathway: Purine metabolism - Planococcus faecalis
KEGG pathway pfae00230
Class: Metabolism > Nucleotide metabolism

Modules complete in this genome
De novo purine biosynthesis, PRPP + glutamine => IMP (M00048)
Adenine ribonucleotide biosynthesis, IMP => ADP,ATP (M00049)
Guanine ribonucleotide biosynthesis, IMP => GDP,GTP (M00050)
Deoxyribonucleotide biosynthesis, ADP/GDP/CDP/UDP => dATP/dGTP/dCTP/dUTP (M00053)
PRPP biosynthesis, ribose-5P => PRPP (M00005)

Related pathways
Pentose phosphate pathway; Arginine biosynthesis; Alanine, aspartate and glutamate metabolism; Glycine, serine and threonine metabolism; Histidine metabolism; Glyoxylate and dicarboxylate metabolism; Thiamine metabolism; Riboflavin metabolism; Folate biosynthesis
